Organism: Tessaracoccus bendigoensis DSM 12906. Proteins placed by automatic annotation (unreviewed entries).

Sub-pathway: chorismate from D-erythrose 4-phosphate and phosphoenolpyruvate
Step 1 of 7: 3-deoxy-7-phosphoheptulonate synthase (EC 2.5.1.54). Genes: SAMN02745244_00262 (A0A1M6ASJ5)
  D-erythrose 4-phosphate + phosphoenolpyruvate + H2O = 7-phospho-2-dehydro-3-deoxy-D-arabino-heptonate + phosphate [RHEA:14717]
Step 2 of 7: 3-dehydroquinate synthase (EC 4.2.3.4). Genes: aroB (SAMN02745244_03401, A0A1M6MME4)
  7-phospho-2-dehydro-3-deoxy-D-arabino-heptonate = 3-dehydroquinate + phosphate [RHEA:21968]
Step 3 of 7: 3-dehydroquinate dehydratase (EC 4.2.1.10). Genes: aroQ (SAMN02745244_01839, A0A1M6GZS4)
  3-dehydroquinate = 3-dehydroshikimate + H2O [RHEA:21096]
Step 4 of 7: shikimate dehydrogenase (NADP(+)) (EC 1.1.1.25). Genes: SAMN02745244_03398 (A0A1M6MM11)
  shikimate + NADP(+) = 3-dehydroshikimate + NADPH + H(+) [RHEA:17737]
Step 5 of 7: shikimate kinase (EC 2.7.1.71). Genes: aroK (SAMN02745244_03400, A0A1M6MM84)
  shikimate + ATP = 3-phosphoshikimate + ADP + H(+) [RHEA:13121]
Step 6 of 7: 3-phosphoshikimate 1-carboxyvinyltransferase (EC 2.5.1.19). Genes: aroA (SAMN02745244_01678, A0A1M6GDX6)
  3-phosphoshikimate + phosphoenolpyruvate = 5-O-(1-carboxyvinyl)-3-phosphoshikimate + phosphate [RHEA:21256]
Step 7 of 7: chorismate synthase (EC 4.2.3.5). Genes: aroC (SAMN02745244_03399, A0A1M6MM24)
  5-O-(1-carboxyvinyl)-3-phosphoshikimate = chorismate + phosphate [RHEA:21020]

Pathway: chorismate biosynthesis (metabolic intermediate biosynthesis) in Tessaracoccus bendigoensis DSM 12906.
